Target: Zic1
Organism: Mus musculus (translated from human by orthology)
Evidence: text mining, prediction, high-throughput screens or automatic expansion of pathway diagrams; not curated as such by hand
Identifier: P46684
Protein name: Zinc finger protein ZIC 1

Text-mined or predicted regulation:
1. Transcription factors without a cited paper, each regulates transcription of Zic1: Ctbp2, Suz12, Tcf12, Usf1 [ENCODE-proximal]; Ctcf, E2f1, Egr1, Foxa1, Foxp1, Gata2, Gata3, Hnf4a, Mitf, Sox2, Stat1 [PAZAR, DoRothEA confidence D]; Foxp2, Mbd2, Nanog, Pax6, Pcgf2, Pou5f1, Sp4 [ReMap, DoRothEA confidence D]